Pathway: Chloroalkane and chloroalkene degradation - Vibrio aestuarianus 08_114_4T3
KEGG pathway vaes00625
Organism: Vibrio aestuarianus 08_114_4T3 (Prokaryotes > Bacteria > other Gammaproteobacteria > Vibrionales)
Derived from the reference map by orthology, which does not show that the pathway is active here.
Only part of this genome's gene assignments is listed here.
Class: Metabolism > Xenobiotics biodegradation and metabolism

## Reactions
  trans-3-Chloro-2-propene-1-ol => trans-3-Chloroallyl aldehyde. trans-3-Chloro-2-propene-1-ol + NAD+ <=> trans-3-Chloroallyl aldehyde + NADH + H+ (R05233, EC 1.1.1.1). Catalysed by acetaldehyde dehydrogenase / alcohol dehydrogenase: adhE (MCL31_11845).
  cis-3-Chloro-2-propene-1-ol => cis-3-Chloroallyl aldehyde. cis-3-Chloro-2-propene-1-ol + NAD+ <=> cis-3-Chloroallyl aldehyde + NADH + H+ (R05234, EC 1.1.1.1). Catalysed by acetaldehyde dehydrogenase / alcohol dehydrogenase: adhE.
